Fatty acid metabolism in Serinus canaria

Class: Lipid metabolism. Proteins placed by automatic annotation (unreviewed entries).

Member: palmitoyl-CoA hydrolase (EC 3.1.2.2). Genes: ACOT11 (A0A8C9MTY9)
  hexadecanoyl-CoA + H2O = hexadecanoate + CoA + H(+) [RHEA:16645]
  tetradecanoyl-CoA + H2O = tetradecanoate + CoA + H(+) [RHEA:40119]
  dodecanoyl-CoA + H2O = dodecanoate + CoA + H(+) [RHEA:30135]
  butanoyl-CoA + H2O = butanoate + CoA + H(+) [RHEA:40111]
Member. Genes: ACOT11 (A0A8C9MSI4), ACOT12 (A0A8C9N059)
  butanoyl-CoA + H2O = butanoate + CoA + H(+) [RHEA:40111]
Other members. Genes: ENSSCAG00000015563.1 (A0A8C9NS30)
